CMP-3-deoxy-D-manno-octulosonate biosynthesis in Kosakonia arachidis

Class: Nucleotide-sugar biosynthesis. Proteins placed by automatic annotation (unreviewed entries).

Sub-pathway: CMP-3-deoxy-D-manno-octulosonate from 3-deoxy-D-manno-octulosonate and CTP
Step 1 of 1: 3-deoxy-manno-octulosonate cytidylyltransferase (EC 2.7.7.38). Genes: kdsB (SAMN05192562_101773, A0A1I6YVF2)
  3-deoxy-alpha-D-manno-oct-2-ulosonate + CTP = CMP-3-deoxy-beta-D-manno-octulosonate + diphosphate [RHEA:23448]
